Organism: Glycine max
Source: MapMan bin assignment (MapMan store resource 533)

Genes assigned to this bin (2):
- LOC100776992 (nuclear pore complex protein NUP58)
- LOC100805204 (nuclear pore complex protein NUP58)

MapMan bin: Protein translocation > nucleus > nuclear pore complex (NPC) > central subcomplex > nucleoporin (NUP58)
Identifier: 23.5.1.6.3
Parent bin: Protein translocation > nucleus > nuclear pore complex (NPC) > central subcomplex
